LRFN5
Organism: Bos taurus

Ligands in cell-cell communication lists:
- LRFN5: listed by ConnectomeDB2025; inferred from the human pair; PMID 18227064